# Ribosome biogenesis in eukaryotes - Pseudophryne corroboree (corroboree frog) (part 2 of 2)
KEGG pathway pcob03008
Organism: Pseudophryne corroboree (corroboree frog) (Eukaryotes > Animals > Amphibians > Anura)
Genes are placed on KEGG's reference pathway by orthology. The organism may not use every step.

[Genes]
  135053115: small nucleolar RNA SNORD3 [K14483]
  135053116: small nucleolar RNA SNORD3 [K14483]
  135053117: small nucleolar RNA SNORD3 [K14483]
  135053119: small nucleolar RNA SNORD3 [K14483]
  135053120: small nucleolar RNA SNORD3 [K14483]
  135053121: small nucleolar RNA SNORD3 [K14483]
  135053122: small nucleolar RNA SNORD3 [K14483]
  135053123: small nucleolar RNA SNORD3 [K14483]
  135053124: small nucleolar RNA SNORD3 [K14483]
  135053125: small nucleolar RNA SNORD3 [K14483]
  135053126: small nucleolar RNA SNORD3 [K14483]
  135053127: small nucleolar RNA SNORD3 [K14483]
  135053128: small nucleolar RNA SNORD3 [K14483]
  135053131: small nucleolar RNA SNORD3 [K14483]
  135053132: small nucleolar RNA SNORD3 [K14483]
  135053133: small nucleolar RNA SNORD3 [K14483]
  135053134: small nucleolar RNA SNORD3 [K14483]
  135053135: small nucleolar RNA SNORD3 [K14483]
  135053137: small nucleolar RNA SNORD3 [K14483]
  135053138: small nucleolar RNA SNORD3 [K14483]
  135053139: small nucleolar RNA SNORD3 [K14483]
  135053140: small nucleolar RNA SNORD3 [K14483]
  135053141: small nucleolar RNA SNORD3 [K14483]
  135053143: small nucleolar RNA SNORD3 [K14483]
  135053144: small nucleolar RNA SNORD3 [K14483]
  135053146: small nucleolar RNA SNORD3 [K14483]
  135053147: small nucleolar RNA SNORD3 [K14483]
  135053148: small nucleolar RNA SNORD3 [K14483]
  135053149: small nucleolar RNA SNORD3 [K14483]
  135053150: small nucleolar RNA SNORD3 [K14483]
  135053151: small nucleolar RNA SNORD3 [K14483]
  135053152: small nucleolar RNA SNORD3 [K14483]
  135053153: small nucleolar RNA SNORD3 [K14483]
  135053155: small nucleolar RNA SNORD3 [K14483]
  135053156: small nucleolar RNA SNORD3 [K14483]
  135053157: small nucleolar RNA SNORD3 [K14483]
  135053158: small nucleolar RNA SNORD3 [K14483]
  135053159: small nucleolar RNA SNORD3 [K14483]
  135053160: small nucleolar RNA SNORD3 [K14483]
  135053161: small nucleolar RNA SNORD3 [K14483]
  135053162: small nucleolar RNA SNORD3 [K14483]
  135053163: small nucleolar RNA SNORD3 [K14483]
  135053164: small nucleolar RNA SNORD3 [K14483]
  135053166: small nucleolar RNA SNORD3 [K14483]
  135053167: small nucleolar RNA SNORD3 [K14483]
  135053168: small nucleolar RNA SNORD3 [K14483]
  135053169: small nucleolar RNA SNORD3 [K14483]
  135053170: small nucleolar RNA SNORD3 [K14483]
  135053171: small nucleolar RNA SNORD3 [K14483]
  135053172: small nucleolar RNA SNORD3 [K14483]
  135053173: small nucleolar RNA SNORD3 [K14483]
  135053174: small nucleolar RNA SNORD3 [K14483]
  135053175: small nucleolar RNA SNORD3 [K14483]
  135053177: small nucleolar RNA SNORD3 [K14483]
  135053178: small nucleolar RNA SNORD3 [K14483]
  135053179: small nucleolar RNA SNORD3 [K14483]
  135053180: small nucleolar RNA SNORD3 [K14483]
  135053181: small nucleolar RNA SNORD3 [K14483]
  135053182: small nucleolar RNA SNORD3 [K14483]
  135053183: small nucleolar RNA SNORD3 [K14483]
  135053184: small nucleolar RNA SNORD3 [K14483]
  135053185: small nucleolar RNA SNORD3 [K14483]
  135053186: small nucleolar RNA SNORD3 [K14483]
  135053188: small nucleolar RNA SNORD3 [K14483]
  135053189: small nucleolar RNA SNORD3 [K14483]
  135053190: small nucleolar RNA SNORD3 [K14483]
  135053192: small nucleolar RNA SNORD3 [K14483]
  135053193: small nucleolar RNA SNORD3 [K14483]
  135053194: small nucleolar RNA SNORD3 [K14483]
  135053195: small nucleolar RNA SNORD3 [K14483]
  135053196: small nucleolar RNA SNORD3 [K14483]
  135053197: small nucleolar RNA SNORD3 [K14483]
  135053198: small nucleolar RNA SNORD3 [K14483]
  135053200: small nucleolar RNA SNORD3 [K14483]
  135053201: small nucleolar RNA SNORD3 [K14483]
  135053202: small nucleolar RNA SNORD3 [K14483]
  135053203: small nucleolar RNA SNORD3 [K14483]
  135053204: small nucleolar RNA SNORD3 [K14483]
  135053205: small nucleolar RNA SNORD3 [K14483]
  135053206: small nucleolar RNA SNORD3 [K14483]
  135053208: small nucleolar RNA SNORD3 [K14483]
  135053209: small nucleolar RNA SNORD3 [K14483]
  135053210: small nucleolar RNA SNORD3 [K14483]
  135053212: small nucleolar RNA SNORD3 [K14483]
  135053213: small nucleolar RNA SNORD3 [K14483]
  135053214: small nucleolar RNA SNORD3 [K14483]
  135053215: small nucleolar RNA SNORD3 [K14483]
  135053216: small nucleolar RNA SNORD3 [K14483]
  135053217: small nucleolar RNA SNORD3 [K14483]
  135053218: small nucleolar RNA SNORD3 [K14483]
  135053219: small nucleolar RNA SNORD3 [K14483]
  135053220: small nucleolar RNA SNORD3 [K14483]
  135053221: small nucleolar RNA SNORD3 [K14483]
  135053223: small nucleolar RNA SNORD3 [K14483]
  135053224: small nucleolar RNA SNORD3 [K14483]
  135053225: small nucleolar RNA SNORD3 [K14483]
  135053226: small nucleolar RNA SNORD3 [K14483]
  135053227: small nucleolar RNA SNORD3 [K14483]
  135053228: small nucleolar RNA SNORD3 [K14483]
  135053229: small nucleolar RNA SNORD3 [K14483]
  135053230: small nucleolar RNA SNORD3 [K14483]
  135053231: small nucleolar RNA SNORD3 [K14483]
  135053232: small nucleolar RNA SNORD3 [K14483]
  135053234: small nucleolar RNA SNORD3 [K14483]
  135053235: small nucleolar RNA SNORD3 [K14483]
  135053236: small nucleolar RNA SNORD3 [K14483]
  135053237: small nucleolar RNA SNORD3 [K14483]
  135053239: small nucleolar RNA SNORD3 [K14483]
  135053240: small nucleolar RNA SNORD3 [K14483]
  135053241: small nucleolar RNA SNORD3 [K14483]
  135053242: small nucleolar RNA SNORD3 [K14483]
  135053243: small nucleolar RNA SNORD3 [K14483]
  135053244: small nucleolar RNA SNORD3 [K14483]
  135053246: small nucleolar RNA SNORD3 [K14483]
  135053247: small nucleolar RNA SNORD3 [K14483]
  135053248: small nucleolar RNA SNORD3 [K14483]
  135053249: small nucleolar RNA SNORD3 [K14483]
  135053250: small nucleolar RNA SNORD3 [K14483]
  135053252: small nucleolar RNA SNORD3 [K14483]
  135053253: small nucleolar RNA SNORD3 [K14483]
  135053254: small nucleolar RNA SNORD3 [K14483]
  135053255: small nucleolar RNA SNORD3 [K14483]
  135053256: small nucleolar RNA SNORD3 [K14483]
  135053258: small nucleolar RNA SNORD3 [K14483]
  135053259: small nucleolar RNA SNORD3 [K14483]
  135053260: small nucleolar RNA SNORD3 [K14483]
  135053261: small nucleolar RNA SNORD3 [K14483]
  135053262: small nucleolar RNA SNORD3 [K14483]
  135053263: small nucleolar RNA SNORD3 [K14483]
  135053264: small nucleolar RNA SNORD3 [K14483]
  135053265: small nucleolar RNA SNORD3 [K14483]
  135053266: small nucleolar RNA SNORD3 [K14483]
  135053267: small nucleolar RNA SNORD3 [K14483]
  135053270: small nucleolar RNA SNORD3 [K14483]
  135053271: small nucleolar RNA SNORD3 [K14483]
  135053272: small nucleolar RNA SNORD3 [K14483]
  135053273: small nucleolar RNA SNORD3 [K14483]
  135053274: small nucleolar RNA SNORD3 [K14483]
  135053275: small nucleolar RNA SNORD3 [K14483]
  135053276: small nucleolar RNA SNORD3 [K14483]
  135053277: small nucleolar RNA SNORD3 [K14483]
  135053278: small nucleolar RNA SNORD3 [K14483]
  135053279: small nucleolar RNA SNORD3 [K14483]
  135053281: small nucleolar RNA SNORD3 [K14483]
  135053282: small nucleolar RNA SNORD3 [K14483]
  135053283: small nucleolar RNA SNORD3 [K14483]
  135053284: small nucleolar RNA SNORD3 [K14483]
  135053286: small nucleolar RNA SNORD3 [K14483]
  135053287: small nucleolar RNA SNORD3 [K14483]
  135053288: small nucleolar RNA SNORD3 [K14483]
  135053289: small nucleolar RNA SNORD3 [K14483]
  135053290: small nucleolar RNA SNORD3 [K14483]
  135053291: small nucleolar RNA SNORD3 [K14483]
  135053293: small nucleolar RNA SNORD3 [K14483]
  135053294: small nucleolar RNA SNORD3 [K14483]
  135053297: small nucleolar RNA SNORD3 [K14483]
  135053298: small nucleolar RNA SNORD3 [K14483]
  135053299: small nucleolar RNA SNORD3 [K14483]
  135053300: small nucleolar RNA SNORD3 [K14483]
  135053302: small nucleolar RNA SNORD3 [K14483]
  135053303: small nucleolar RNA SNORD3 [K14483]
  135053305: small nucleolar RNA SNORD3 [K14483]
  135053306: small nucleolar RNA SNORD3 [K14483]
  135053308: small nucleolar RNA SNORD3 [K14483]
  135053309: small nucleolar RNA SNORD3 [K14483]
  135053310: small nucleolar RNA SNORD3 [K14483]
  135053311: small nucleolar RNA SNORD3 [K14483]
  135053312: small nucleolar RNA SNORD3 [K14483]
  135053313: small nucleolar RNA SNORD3 [K14483]
  135053314: small nucleolar RNA SNORD3 [K14483]
  135053316: small nucleolar RNA SNORD3 [K14483]
  135053317: small nucleolar RNA SNORD3 [K14483]
  135053318: small nucleolar RNA SNORD3 [K14483]
  135053319: small nucleolar RNA SNORD3 [K14483]
  135053320: small nucleolar RNA SNORD3 [K14483]
  135053321: small nucleolar RNA SNORD3 [K14483]
  135053322: small nucleolar RNA SNORD3 [K14483]
  135053323: small nucleolar RNA SNORD3 [K14483]
  135053324: small nucleolar RNA SNORD3 [K14483]
  135053325: small nucleolar RNA SNORD3 [K14483]
  135053327: small nucleolar RNA SNORD3 [K14483]
  135053328: small nucleolar RNA SNORD3 [K14483]
  135053329: small nucleolar RNA SNORD3 [K14483]
  135053330: small nucleolar RNA SNORD3 [K14483]
  135053331: small nucleolar RNA SNORD3 [K14483]
  135053332: small nucleolar RNA SNORD3 [K14483]
  135053333: small nucleolar RNA SNORD3 [K14483]
  135053334: small nucleolar RNA SNORD3 [K14483]
  135053335: small nucleolar RNA SNORD3 [K14483]
  135053336: small nucleolar RNA SNORD3 [K14483]
  135053339: small nucleolar RNA SNORD3 [K14483]
  135053340: small nucleolar RNA SNORD3 [K14483]
  135053341: small nucleolar RNA SNORD3 [K14483]
  135053342: small nucleolar RNA SNORD3 [K14483]
  135053344: small nucleolar RNA SNORD3 [K14483]
  135053345: small nucleolar RNA SNORD3 [K14483]
  135053346: small nucleolar RNA SNORD3 [K14483]
  135053347: small nucleolar RNA SNORD3 [K14483]
  135053348: small nucleolar RNA SNORD3 [K14483]
  135053349: small nucleolar RNA SNORD3 [K14483]
  135053351: small nucleolar RNA SNORD3 [K14483]
  135053352: small nucleolar RNA SNORD3 [K14483]
  135053353: small nucleolar RNA SNORD3 [K14483]
  135053354: small nucleolar RNA SNORD3 [K14483]
  135053355: small nucleolar RNA SNORD3 [K14483]
  135053356: small nucleolar RNA SNORD3 [K14483]
  135053357: small nucleolar RNA SNORD3 [K14483]
  135053358: small nucleolar RNA SNORD3 [K14483]
  135053359: small nucleolar RNA SNORD3 [K14483]
  135053360: small nucleolar RNA SNORD3 [K14483]
  135053362: small nucleolar RNA SNORD3 [K14483]
  135053363: small nucleolar RNA SNORD3 [K14483]
  135053365: small nucleolar RNA SNORD3 [K14483]
  135053366: small nucleolar RNA SNORD3 [K14483]
  135053367: small nucleolar RNA SNORD3 [K14483]
  135053370: small nucleolar RNA SNORD3 [K14483]
  135053371: small nucleolar RNA SNORD3 [K14483]
  135053372: small nucleolar RNA SNORD3 [K14483]
  135053373: small nucleolar RNA SNORD3 [K14483]
  135053375: small nucleolar RNA SNORD3 [K14483]
  135053376: small nucleolar RNA SNORD3 [K14483]
  135053377: small nucleolar RNA SNORD3 [K14483]
  135053378: small nucleolar RNA SNORD3 [K14483]
  135053379: small nucleolar RNA SNORD3 [K14483]
  135053380: small nucleolar RNA SNORD3 [K14483]
  135053381: small nucleolar RNA SNORD3 [K14483]
  135053382: small nucleolar RNA SNORD3 [K14483]
  135053383: small nucleolar RNA SNORD3 [K14483]
  135053384: small nucleolar RNA SNORD3 [K14483]
  135053386: small nucleolar RNA SNORD3 [K14483]
  135053387: small nucleolar RNA SNORD3 [K14483]
  135053388: small nucleolar RNA SNORD3 [K14483]
  135053389: small nucleolar RNA SNORD3 [K14483]
  135053391: small nucleolar RNA SNORD3 [K14483]
  135053393: small nucleolar RNA SNORD3 [K14483]
  135053394: small nucleolar RNA SNORD3 [K14483]
  135053395: small nucleolar RNA SNORD3 [K14483]
  135053396: small nucleolar RNA SNORD3 [K14483]
  135053398: small nucleolar RNA SNORD3 [K14483]
  135053399: small nucleolar RNA SNORD3 [K14483]
  135053400: small nucleolar RNA SNORD3 [K14483]
  135053401: small nucleolar RNA SNORD3 [K14483]
  135053402: small nucleolar RNA SNORD3 [K14483]
  135053403: small nucleolar RNA SNORD3 [K14483]
  135053404: small nucleolar RNA SNORD3 [K14483]
  135053405: small nucleolar RNA SNORD3 [K14483]
  135053407: small nucleolar RNA SNORD3 [K14483]
  135053408: small nucleolar RNA SNORD3 [K14483]
  135053411: small nucleolar RNA SNORD3 [K14483]
  135053412: small nucleolar RNA SNORD3 [K14483]
  135053413: small nucleolar RNA SNORD3 [K14483]
  135053414: small nucleolar RNA SNORD3 [K14483]
  135053416: small nucleolar RNA SNORD3 [K14483]
  135053417: small nucleolar RNA SNORD3 [K14483]
  135053418: small nucleolar RNA SNORD3 [K14483]
  135053424: small nucleolar RNA SNORD3 [K14483]
  135053425: small nucleolar RNA SNORD3 [K14483]
  135053426: small nucleolar RNA SNORD3 [K14483]
  135053427: small nucleolar RNA SNORD3 [K14483]
  135053428: small nucleolar RNA SNORD3 [K14483]
  135053429: small nucleolar RNA SNORD3 [K14483]
  135053430: small nucleolar RNA SNORD3 [K14483]
  135053433: small nucleolar RNA SNORD3 [K14483]
  135053434: small nucleolar RNA SNORD3 [K14483]
  135053435: small nucleolar RNA SNORD3 [K14483]
  135053436: small nucleolar RNA SNORD3 [K14483]
  135053437: small nucleolar RNA SNORD3 [K14483]
  135053438: small nucleolar RNA SNORD3 [K14483]
  135053439: small nucleolar RNA SNORD3 [K14483]
  135053440: small nucleolar RNA SNORD3 [K14483]
  135053441: small nucleolar RNA SNORD3 [K14483]
  135053442: small nucleolar RNA SNORD3 [K14483]
  135053445: small nucleolar RNA SNORD3 [K14483]
  135053446: small nucleolar RNA SNORD3 [K14483]
  135053447: small nucleolar RNA SNORD3 [K14483]
  135053449: small nucleolar RNA SNORD3 [K14483]
  135053450: small nucleolar RNA SNORD3 [K14483]
  135053451: small nucleolar RNA SNORD3 [K14483]
  135053452: small nucleolar RNA SNORD3 [K14483]
  135053453: small nucleolar RNA SNORD3 [K14483]
  135053454: small nucleolar RNA SNORD3 [K14483]
  135053456: small nucleolar RNA SNORD3 [K14483]
  135053457: small nucleolar RNA SNORD3 [K14483]
  135053458: small nucleolar RNA SNORD3 [K14483]
  135053459: small nucleolar RNA SNORD3 [K14483]
  135053460: small nucleolar RNA SNORD3 [K14483]
  135053461: small nucleolar RNA SNORD3 [K14483]
  135053462: small nucleolar RNA SNORD3 [K14483]
  135053463: small nucleolar RNA SNORD3 [K14483]
  135053464: small nucleolar RNA SNORD3 [K14483]
  135053465: small nucleolar RNA SNORD3 [K14483]
  135053467: small nucleolar RNA SNORD3 [K14483]
  135053468: small nucleolar RNA SNORD3 [K14483]
  135053469: small nucleolar RNA SNORD3 [K14483]
  135053470: small nucleolar RNA SNORD3 [K14483]
  135053471: small nucleolar RNA SNORD3 [K14483]
  135053472: small nucleolar RNA SNORD3 [K14483]
  135053473: small nucleolar RNA SNORD3 [K14483]
  135053475: small nucleolar RNA SNORD3 [K14483]
  135053476: small nucleolar RNA SNORD3 [K14483]
  135053477: small nucleolar RNA SNORD3 [K14483]
  135053479: small nucleolar RNA SNORD3 [K14483]
  135053480: small nucleolar RNA SNORD3 [K14483]
  135053481: small nucleolar RNA SNORD3 [K14483]
  135053482: small nucleolar RNA SNORD3 [K14483]
  135053483: small nucleolar RNA SNORD3 [K14483]
  135053485: small nucleolar RNA SNORD3 [K14483]
  135053486: small nucleolar RNA SNORD3 [K14483]
  135053487: small nucleolar RNA SNORD3 [K14483]
  135053488: small nucleolar RNA SNORD3 [K14483]
  135053489: small nucleolar RNA SNORD3 [K14483]
  135053492: small nucleolar RNA SNORD3 [K14483]
  135053493: small nucleolar RNA SNORD3 [K14483]
  135053494: small nucleolar RNA SNORD3 [K14483]
  135053495: small nucleolar RNA SNORD3 [K14483]
  135053496: small nucleolar RNA SNORD3 [K14483]
  135053497: small nucleolar RNA SNORD3 [K14483]
  135053498: small nucleolar RNA SNORD3 [K14483]
  135053499: small nucleolar RNA SNORD3 [K14483]
  135053502: small nucleolar RNA SNORD3 [K14483]
  135053504: small nucleolar RNA SNORD3 [K14483]
  135053505: small nucleolar RNA SNORD3 [K14483]
  135053506: small nucleolar RNA SNORD3 [K14483]
  135053507: small nucleolar RNA SNORD3 [K14483]
  135053508: small nucleolar RNA SNORD3 [K14483]
  135053509: small nucleolar RNA SNORD3 [K14483]
  135053510: small nucleolar RNA SNORD3 [K14483]
  135053511: small nucleolar RNA SNORD3 [K14483]
  135053513: small nucleolar RNA SNORD3 [K14483]
  135053515: small nucleolar RNA SNORD3 [K14483]
  135053518: small nucleolar RNA SNORD3 [K14483]
  135053519: small nucleolar RNA SNORD3 [K14483]
  135053520: small nucleolar RNA SNORD3 [K14483]
  135053521: small nucleolar RNA SNORD3 [K14483]
  135053522: small nucleolar RNA SNORD3 [K14483]
  135053523: small nucleolar RNA SNORD3 [K14483]
  135053524: small nucleolar RNA SNORD3 [K14483]
  135053525: small nucleolar RNA SNORD3 [K14483]
  135053527: small nucleolar RNA SNORD3 [K14483]
  135053528: small nucleolar RNA SNORD3 [K14483]
  135053529: small nucleolar RNA SNORD3 [K14483]
  135053530: small nucleolar RNA SNORD3 [K14483]
  135053531: small nucleolar RNA SNORD3 [K14483]
  135053532: small nucleolar RNA SNORD3 [K14483]
  135053534: small nucleolar RNA SNORD3 [K14483]
  135053535: small nucleolar RNA SNORD3 [K14483]
  135053536: small nucleolar RNA SNORD3 [K14483]
  135053537: small nucleolar RNA SNORD3 [K14483]
  135053539: small nucleolar RNA SNORD3 [K14483]
  135053540: small nucleolar RNA SNORD3 [K14483]
  135053541: small nucleolar RNA SNORD3 [K14483]
  135053542: small nucleolar RNA SNORD3 [K14483]
  135053545: small nucleolar RNA SNORD3 [K14483]
  135053546: small nucleolar RNA SNORD3 [K14483]
  135053547: small nucleolar RNA SNORD3 [K14483]
  135053549: small nucleolar RNA SNORD3 [K14483]
  135053552: small nucleolar RNA SNORD3 [K14483]
  135053553: small nucleolar RNA SNORD3 [K14483]
  135053554: small nucleolar RNA SNORD3 [K14483]
  135053555: small nucleolar RNA SNORD3 [K14483]
  135053556: small nucleolar RNA SNORD3 [K14483]
  135053557: small nucleolar RNA SNORD3 [K14483]
  135053558: small nucleolar RNA SNORD3 [K14483]
  135053559: small nucleolar RNA SNORD3 [K14483]
  135053561: small nucleolar RNA SNORD3 [K14483]
  135053563: small nucleolar RNA SNORD3 [K14483]
  135053564: small nucleolar RNA SNORD3 [K14483]
  135053565: small nucleolar RNA SNORD3 [K14483]
  135053566: small nucleolar RNA SNORD3 [K14483]
  135053567: small nucleolar RNA SNORD3 [K14483]
  135053568: small nucleolar RNA SNORD3 [K14483]
  135053569: small nucleolar RNA SNORD3 [K14483]
  135053570: small nucleolar RNA SNORD3 [K14483]
  135053571: small nucleolar RNA SNORD3 [K14483]
  135053572: small nucleolar RNA SNORD3 [K14483]
  135053574: small nucleolar RNA SNORD3 [K14483]
  135053575: small nucleolar RNA SNORD3 [K14483]
  135053576: small nucleolar RNA SNORD3 [K14483]
  135053577: small nucleolar RNA SNORD3 [K14483]
  135053578: small nucleolar RNA SNORD3 [K14483]
  135053579: small nucleolar RNA SNORD3 [K14483]
  135053580: small nucleolar RNA SNORD3 [K14483]
  135053581: small nucleolar RNA SNORD3 [K14483]
  135053582: small nucleolar RNA SNORD3 [K14483]
  135053585: small nucleolar RNA SNORD3 [K14483]
  135053587: small nucleolar RNA SNORD3 [K14483]
  135053588: small nucleolar RNA SNORD3 [K14483]
  135053589: small nucleolar RNA SNORD3 [K14483]
  135053590: small nucleolar RNA SNORD3 [K14483]
  135053591: small nucleolar RNA SNORD3 [K14483]
  135053592: small nucleolar RNA SNORD3 [K14483]
  135053593: small nucleolar RNA SNORD3 [K14483]
  135053594: small nucleolar RNA SNORD3 [K14483]
  135053595: small nucleolar RNA SNORD3 [K14483]
  135053599: small nucleolar RNA SNORD3 [K14483]
  135053600: small nucleolar RNA SNORD3 [K14483]
  135053601: small nucleolar RNA SNORD3 [K14483]
  135053602: small nucleolar RNA SNORD3 [K14483]
  135053604: small nucleolar RNA SNORD3 [K14483]
  135053605: small nucleolar RNA SNORD3 [K14483]
  135053606: small nucleolar RNA SNORD3 [K14483]
  135053607: small nucleolar RNA SNORD3 [K14483]
  135053609: small nucleolar RNA SNORD3 [K14483]
  135053611: small nucleolar RNA SNORD3 [K14483]
  135053612: small nucleolar RNA SNORD3 [K14483]
  135053613: small nucleolar RNA SNORD3 [K14483]
  135053614: small nucleolar RNA SNORD3 [K14483]
  135053615: small nucleolar RNA SNORD3 [K14483]
  135053616: small nucleolar RNA SNORD3 [K14483]
  135053617: small nucleolar RNA SNORD3 [K14483]
  135053618: small nucleolar RNA SNORD3 [K14483]
  135053619: small nucleolar RNA SNORD3 [K14483]
  135053620: small nucleolar RNA SNORD3 [K14483]
  135053622: small nucleolar RNA SNORD3 [K14483]
  135053623: small nucleolar RNA SNORD3 [K14483]
  135053626: small nucleolar RNA SNORD3 [K14483]
  135053627: small nucleolar RNA SNORD3 [K14483]
  135053628: small nucleolar RNA SNORD3 [K14483]
  135053629: small nucleolar RNA SNORD3 [K14483]
  135053630: small nucleolar RNA SNORD3 [K14483]
  135053631: small nucleolar RNA SNORD3 [K14483]
  135053632: small nucleolar RNA SNORD3 [K14483]
  135053634: small nucleolar RNA SNORD3 [K14483]
  135053635: small nucleolar RNA SNORD3 [K14483]
  135053636: small nucleolar RNA SNORD3 [K14483]
  135053639: small nucleolar RNA SNORD3 [K14483]
  135053640: small nucleolar RNA SNORD3 [K14483]
  135053641: small nucleolar RNA SNORD3 [K14483]
  135053642: small nucleolar RNA SNORD3 [K14483]
  135053643: small nucleolar RNA SNORD3 [K14483]
  135053645: small nucleolar RNA SNORD3 [K14483]
  135053646: small nucleolar RNA SNORD3 [K14483]
  135053647: small nucleolar RNA SNORD3 [K14483]
  135053648: small nucleolar RNA SNORD3 [K14483]
  135053649: small nucleolar RNA SNORD3 [K14483]
  135053650: small nucleolar RNA SNORD3 [K14483]
  135053651: small nucleolar RNA SNORD3 [K14483]
  135053652: small nucleolar RNA SNORD3 [K14483]
  135053653: small nucleolar RNA SNORD3 [K14483]
  135053654: small nucleolar RNA SNORD3 [K14483]
  135053656: small nucleolar RNA SNORD3 [K14483]
  135053657: small nucleolar RNA SNORD3 [K14483]
  135053658: small nucleolar RNA SNORD3 [K14483]
  135053664: small nucleolar RNA SNORD3 [K14483]
  135053665: small nucleolar RNA SNORD3 [K14483]
  135053666: small nucleolar RNA SNORD3 [K14483]
  135053668: small nucleolar RNA SNORD3 [K14483]
  135053669: small nucleolar RNA SNORD3 [K14483]
  135053670: small nucleolar RNA SNORD3 [K14483]
  135053671: small nucleolar RNA SNORD3 [K14483]
  135053672: small nucleolar RNA SNORD3 [K14483]
  135053673: small nucleolar RNA SNORD3 [K14483]
  135053674: small nucleolar RNA SNORD3 [K14483]
  135053675: small nucleolar RNA SNORD3 [K14483]
  135053676: small nucleolar RNA SNORD3 [K14483]
  135053677: small nucleolar RNA SNORD3 [K14483]
  135053679: small nucleolar RNA SNORD3 [K14483]
  135053680: small nucleolar RNA SNORD3 [K14483]
  135053681: small nucleolar RNA SNORD3 [K14483]
  135053682: small nucleolar RNA SNORD3 [K14483]
  135053685: small nucleolar RNA SNORD3 [K14483]
  135053687: small nucleolar RNA SNORD3 [K14483]
  135053688: small nucleolar RNA SNORD3 [K14483]
  135053689: small nucleolar RNA SNORD3 [K14483]
  135053691: small nucleolar RNA SNORD3 [K14483]
  135053692: small nucleolar RNA SNORD3 [K14483]
  135053693: small nucleolar RNA SNORD3 [K14483]
  135053694: small nucleolar RNA SNORD3 [K14483]
  135053695: small nucleolar RNA SNORD3 [K14483]
  135053696: small nucleolar RNA SNORD3 [K14483]
  135053697: small nucleolar RNA SNORD3 [K14483]
  135053700: small nucleolar RNA SNORD3 [K14483]
  135053702: small nucleolar RNA SNORD3 [K14483]
  135053703: small nucleolar RNA SNORD3 [K14483]
  135053704: small nucleolar RNA SNORD3 [K14483]
  135053705: small nucleolar RNA SNORD3 [K14483]
  135053706: small nucleolar RNA SNORD3 [K14483]
  135053707: small nucleolar RNA SNORD3 [K14483]
  135053708: small nucleolar RNA SNORD3 [K14483]
  135053710: small nucleolar RNA SNORD3 [K14483]
  135053711: small nucleolar RNA SNORD3 [K14483]
  135053715: small nucleolar RNA SNORD3 [K14483]
  135053716: small nucleolar RNA SNORD3 [K14483]
  135053717: small nucleolar RNA SNORD3 [K14483]
  135053718: small nucleolar RNA SNORD3 [K14483]
  135053719: small nucleolar RNA SNORD3 [K14483]
  135053721: small nucleolar RNA SNORD3 [K14483]
  135053722: small nucleolar RNA SNORD3 [K14483]
  135053723: small nucleolar RNA SNORD3 [K14483]
  135053724: small nucleolar RNA SNORD3 [K14483]
  135053725: small nucleolar RNA SNORD3 [K14483]
  135053727: small nucleolar RNA SNORD3 [K14483]
  135053728: small nucleolar RNA SNORD3 [K14483]
  135053730: small nucleolar RNA SNORD3 [K14483]
  135053731: small nucleolar RNA SNORD3 [K14483]
  135053732: small nucleolar RNA SNORD3 [K14483]
  135053733: small nucleolar RNA SNORD3 [K14483]
  135053734: small nucleolar RNA SNORD3 [K14483]
  135053735: small nucleolar RNA SNORD3 [K14483]
  135053736: small nucleolar RNA SNORD3 [K14483]
  135053737: small nucleolar RNA SNORD3 [K14483]
  135053739: small nucleolar RNA SNORD3 [K14483]
  135053740: small nucleolar RNA SNORD3 [K14483]
  135053741: small nucleolar RNA SNORD3 [K14483]
  135053742: small nucleolar RNA SNORD3 [K14483]
  135053743: small nucleolar RNA SNORD3 [K14483]
  135053744: small nucleolar RNA SNORD3 [K14483]
  135053746: small nucleolar RNA SNORD3 [K14483]
  135053751: small nucleolar RNA SNORD3 [K14483]
  135053752: small nucleolar RNA SNORD3 [K14483]
  135053753: small nucleolar RNA SNORD3 [K14483]
  135053754: small nucleolar RNA SNORD3 [K14483]
  135053755: small nucleolar RNA SNORD3 [K14483]
  135053759: small nucleolar RNA SNORD3 [K14483]
  135053766: small nucleolar RNA SNORD3 [K14483]
  135053769: small nucleolar RNA SNORD3 [K14483]
  135053770: small nucleolar RNA SNORD3 [K14483]
  135053771: small nucleolar RNA SNORD3 [K14483]
  135053772: small nucleolar RNA SNORD3 [K14483]
  135053774: small nucleolar RNA SNORD3 [K14483]
  135053775: small nucleolar RNA SNORD3 [K14483]
  135053776: small nucleolar RNA SNORD3 [K14483]
  135053779: small nucleolar RNA SNORD3 [K14483]
  135053782: small nucleolar RNA SNORD3 [K14483]
  135053783: small nucleolar RNA SNORD3 [K14483]
  135053784: small nucleolar RNA SNORD3 [K14483]
  135053785: small nucleolar RNA SNORD3 [K14483]
  135053788: small nucleolar RNA SNORD3 [K14483]
  135053789: small nucleolar RNA SNORD3 [K14483]
  135053790: small nucleolar RNA SNORD3 [K14483]
  135053791: small nucleolar RNA SNORD3 [K14483]
  135053793: small nucleolar RNA SNORD3 [K14483]
  135053795: small nucleolar RNA SNORD3 [K14483]
  135053796: small nucleolar RNA SNORD3 [K14483]
  135053798: small nucleolar RNA SNORD3 [K14483]
  135053799: small nucleolar RNA SNORD3 [K14483]
  135053800: small nucleolar RNA SNORD3 [K14483]
  135053801: small nucleolar RNA SNORD3 [K14483]
  135053802: small nucleolar RNA SNORD3 [K14483]
  135053806: small nucleolar RNA SNORD3 [K14483]
  135053809: small nucleolar RNA SNORD3 [K14483]
  135053810: small nucleolar RNA SNORD3 [K14483]
  135053811: small nucleolar RNA SNORD3 [K14483]
  135053812: small nucleolar RNA SNORD3 [K14483]
  135053814: small nucleolar RNA SNORD3 [K14483]
  135053815: small nucleolar RNA SNORD3 [K14483]
  135053817: small nucleolar RNA SNORD3 [K14483]
  135053819: small nucleolar RNA SNORD3 [K14483]
  135053821: small nucleolar RNA SNORD3 [K14483]
  135053822: small nucleolar RNA SNORD3 [K14483]
  135053823: small nucleolar RNA SNORD3 [K14483]
  135053826: small nucleolar RNA SNORD3 [K14483]
  135053827: small nucleolar RNA SNORD3 [K14483]
  135053828: small nucleolar RNA SNORD3 [K14483]
  135053830: small nucleolar RNA SNORD3 [K14483]
  135053833: small nucleolar RNA SNORD3 [K14483]
  135053834: small nucleolar RNA SNORD3 [K14483]
  135053835: small nucleolar RNA SNORD3 [K14483]
  135053837: small nucleolar RNA SNORD3 [K14483]
  135053839: small nucleolar RNA SNORD3 [K14483]
  135053841: small nucleolar RNA SNORD3 [K14483]
  135053843: small nucleolar RNA SNORD3 [K14483]
  135053846: small nucleolar RNA SNORD3 [K14483]
  135053847: small nucleolar RNA SNORD3 [K14483]
  135053848: small nucleolar RNA SNORD3 [K14483]
  135053849: small nucleolar RNA SNORD3 [K14483]
  135053852: small nucleolar RNA SNORD3 [K14483]
  135053853: small nucleolar RNA SNORD3 [K14483]
  135053854: small nucleolar RNA SNORD3 [K14483]
  135053855: small nucleolar RNA SNORD3 [K14483]
  135053857: small nucleolar RNA SNORD3 [K14483]
  135053858: small nucleolar RNA SNORD3 [K14483]
  135053863: small nucleolar RNA SNORD3 [K14483]
  135053864: small nucleolar RNA SNORD3 [K14483]
  135053865: small nucleolar RNA SNORD3 [K14483]
  135053867: small nucleolar RNA SNORD3 [K14483]
  135053869: small nucleolar RNA SNORD3 [K14483]
  135053870: small nucleolar RNA SNORD3 [K14483]
  135053871: small nucleolar RNA SNORD3 [K14483]
  135053880: small nucleolar RNA SNORD3 [K14483]
  135053881: small nucleolar RNA SNORD3 [K14483]
  135053883: small nucleolar RNA SNORD3 [K14483]
  135053884: small nucleolar RNA SNORD3 [K14483]
  135053892: small nucleolar RNA SNORD3 [K14483]
  135053893: small nucleolar RNA SNORD3 [K14483]
  135053894: small nucleolar RNA SNORD3 [K14483]
  135053895: small nucleolar RNA SNORD3 [K14483]
  135053896: small nucleolar RNA SNORD3 [K14483]
  135053897: small nucleolar RNA SNORD3 [K14483]
  135053900: small nucleolar RNA SNORD3 [K14483]
  135053910: small nucleolar RNA SNORD3 [K14483]
  135053915: small nucleolar RNA SNORD3 [K14483]
  135053919: small nucleolar RNA SNORD3 [K14483]
  135053920: small nucleolar RNA SNORD3 [K14483]
  135053921: small nucleolar RNA SNORD3 [K14483]
  135053923: small nucleolar RNA SNORD3 [K14483]
  135053925: small nucleolar RNA SNORD3 [K14483]
  135053927: small nucleolar RNA SNORD3 [K14483]
  135053929: small nucleolar RNA SNORD3 [K14483]
  135053930: small nucleolar RNA SNORD3 [K14483]
  135053932: small nucleolar RNA SNORD3 [K14483]
  135053933: small nucleolar RNA SNORD3 [K14483]
  135053936: small nucleolar RNA SNORD3 [K14483]
  135053937: small nucleolar RNA SNORD3 [K14483]
  135053938: small nucleolar RNA SNORD3 [K14483]
  135053940: small nucleolar RNA SNORD3 [K14483]
  135053941: small nucleolar RNA SNORD3 [K14483]
  135053942: small nucleolar RNA SNORD3 [K14483]
  135053943: small nucleolar RNA SNORD3 [K14483]
  135053944: small nucleolar RNA SNORD3 [K14483]
  135053945: small nucleolar RNA SNORD3 [K14483]
  135053947: small nucleolar RNA SNORD3 [K14483]
  135053948: small nucleolar RNA SNORD3 [K14483]
  135053950: small nucleolar RNA SNORD3 [K14483]
  135053951: small nucleolar RNA SNORD3 [K14483]
  135053954: small nucleolar RNA SNORD3 [K14483]
  135053955: small nucleolar RNA SNORD3 [K14483]
  135053956: small nucleolar RNA SNORD3 [K14483]
  135053957: small nucleolar RNA SNORD3 [K14483]
  135053962: small nucleolar RNA SNORD3 [K14483]
  135053965: small nucleolar RNA SNORD3 [K14483]
  135053970: small nucleolar RNA SNORD3 [K14483]
  135053971: small nucleolar RNA SNORD3 [K14483]
  135053972: small nucleolar RNA SNORD3 [K14483]
  135053973: small nucleolar RNA SNORD3 [K14483]
  135053974: small nucleolar RNA SNORD3 [K14483]
  135053975: small nucleolar RNA SNORD3 [K14483]
  135053977: small nucleolar RNA SNORD3 [K14483]
  135053983: small nucleolar RNA SNORD3 [K14483]
  135053984: small nucleolar RNA SNORD3 [K14483]
  135053985: small nucleolar RNA SNORD3 [K14483]
  135053986: small nucleolar RNA SNORD3 [K14483]
  135053988: small nucleolar RNA SNORD3 [K14483]
  135053990: small nucleolar RNA SNORD3 [K14483]
  135053994: small nucleolar RNA SNORD3 [K14483]
  135053995: small nucleolar RNA SNORD3 [K14483]
  135054001: small nucleolar RNA SNORD3 [K14483]
  135054005: small nucleolar RNA SNORD3 [K14483]
  135054008: small nucleolar RNA SNORD3 [K14483]
  135054009: small nucleolar RNA SNORD3 [K14483]
  135054010: small nucleolar RNA SNORD3 [K14483]
  135054011: small nucleolar RNA SNORD3 [K14483]
  135054015: small nucleolar RNA SNORD3 [K14483]
  135054017: small nucleolar RNA SNORD3 [K14483]
  135054020: small nucleolar RNA SNORD3 [K14483]
  135054028: small nucleolar RNA SNORD3 [K14483]
  135054029: small nucleolar RNA SNORD3 [K14483]
  EFL1 (134931982): ribosome assembly protein 1 [K14536; EC 3.6.5.-]
  WDR36 (135062149): U3 small nucleolar RNA-associated protein 21 [K14554]
  WDR3 (135050395): U3 small nucleolar RNA-associated protein 12 [K14556]
  IMP3 (135033962): U3 small nucleolar ribonucleoprotein protein IMP3 [K14560]
  FBL (134965883): rRNA 2'-O-methyltransferase fibrillarin [K14563; EC 2.1.1.-]
  134931799: nucleolar protein 56 [K14564]
  NOP58 (134944056): nucleolar protein 58 [K14565]
  FCF1 (134981126): U3 small nucleolar RNA-associated protein 24 [K14566]
  NVL (134910688): ribosome biogenesis ATPase [K14571]
  SBDS (135028230): ribosome maturation protein SDO1 [K14574]
  AK6 (135059391): adenylate kinase [K18532; EC 2.7.4.3]
